# Arginine biosynthesis - Helicoverpa armigera (cotton bollworm)
KEGG pathway haw00220
Organism: Helicoverpa armigera (cotton bollworm) (Eukaryotes > Animals > Insects > Lepidoptera)
Projected from a reference pathway through KEGG orthologs, so not all of it need apply to this organism.
Class: Metabolism > Amino acid metabolism

Arginine biosynthesis, ornithine => arginine (module M00844, complete in this genome)
Step 1: Carbamoyl phosphate + L-Ornithine => L-Citrulline. Carbamoyl phosphate + L-Ornithine <=> Orthophosphate + L-Citrulline (R01398, EC 2.1.3.3). Catalysed by ornithine carbamoyltransferase: 110379285.
Step 2: L-Citrulline + L-Aspartate => N-(L-Arginino)succinate. ATP + L-Citrulline + L-Aspartate <=> AMP + Diphosphate + N-(L-Arginino)succinate (R01954, EC 6.3.4.5). Catalysed by argininosuccinate synthase: Ass (110374461).
Step 3: N-(L-Arginino)succinate => L-Arginine + Fumarate. N-(L-Arginino)succinate <=> Fumarate + L-Arginine (R01086, EC 4.3.2.1). Catalysed by argininosuccinate lyase: Argl (110369995).

Ornithine-ammonia cycle (module M00978, partly present)
Step 1: Ammonia => L-Glutamine. ATP + L-Glutamate + Ammonia <=> ADP + Orthophosphate + L-Glutamine (R00253, EC 6.3.1.2). Catalysed by glutamine synthetase: 110369690, 110379983.
Step 2: L-Glutamine => Carbamoyl phosphate. 2 ATP + L-Glutamine + HCO3- + H2O <=> 2 ADP + Orthophosphate + L-Glutamate + Carbamoyl phosphate (R00575, EC 6.3.5.5). Catalysed by carbamoyl-phosphate synthase / aspartate carbamoyltransferase / dihydroorotase: rudimentary (110370025).
Step 3: Carbamoyl phosphate => L-Citrulline. Reaction R01398 (110379285), as in step 1 of module M00844.
Step 4: L-Citrulline => N-(L-Arginino)succinate. Reaction R01954 (Ass), as in step 2 of module M00844.
Step 5: N-(L-Arginino)succinate => L-Arginine. Reaction R01086 (Argl), as in step 3 of module M00844.
Step 6: L-Arginine => CO2 + Ammonia. Reaction R13308. No gene is listed for this step.

Further reactions
- N-Acetylornithine => L-Ornithine. N-Acetylornithine + H2O <=> Acetate + L-Ornithine (R00669, EC 3.5.1.14). Catalysed by aminoacylase: 110370673, 110370749, 110374988, 110376077, 110384378.
- L-Arginine => L-Ornithine + Urea. L-Arginine + H2O <=> L-Ornithine + Urea (R00551, EC 3.5.3.1). Catalysed by arginase: arg (110370372).
- L-Glutamine => Ammonia. L-Glutamine + H2O <=> L-Glutamate + Ammonia (R00256, EC 6.3.5.5). Catalysed by carbamoyl-phosphate synthase / aspartate carbamoyltransferase / dihydroorotase: rudimentary.
- 2-Oxoglutarate => L-Glutamate. L-Alanine + 2-Oxoglutarate <=> Pyruvate + L-Glutamate (R00258, EC 2.6.1.2). Catalysed by alanine transaminase: 110375571, 110375572, 110375579, 110382979.
- 2-Oxoglutarate => L-Glutamate. L-Aspartate + 2-Oxoglutarate <=> Oxaloacetate + L-Glutamate (R00355, EC 2.6.1.1). Catalysed by aspartate aminotransferase, cytoplasmic: Got1 (110383373); aspartate aminotransferase, mitochondrial: Got2 (110373125).

Modules complete in this genome
- Arginine biosynthesis, ornithine => arginine (M00844)
